Organism: Corynebacterium tuberculostearicum. Proteins placed by automatic annotation (unreviewed entries).

Sub-pathway: D-glyceraldehyde 3-phosphate and glycerone phosphate from D-glucose
Step 2 of 4: glucose-6-phosphate isomerase (EC 5.3.1.9). Genes: pgi (JDP02_08270, A0A8I1HZ08)
  alpha-D-glucose 6-phosphate = beta-D-fructose 6-phosphate [RHEA:11816]
Step 3 of 4: 6-phosphofructokinase (EC 2.7.1.11). Genes: pfkA (JDP02_00855, A0A8I1HRW7)
  beta-D-fructose 6-phosphate + ATP = beta-D-fructose 1,6-bisphosphate + ADP + H(+) [RHEA:16109]
Step 4 of 4: fructose-bisphosphate aldolase (EC 4.1.2.13). Genes: fbaA (JDP02_04160, A0A8I1HUZ1)
  beta-D-fructose 1,6-bisphosphate = D-glyceraldehyde 3-phosphate + dihydroxyacetone phosphate [RHEA:14729]

Sub-pathway: D-glyceraldehyde 3-phosphate from glycerone phosphate
Step 1 of 1: triose-phosphate isomerase (EC 5.3.1.1). Genes: tpiA (JDP02_04895, A0A8I1HQ79)
  D-glyceraldehyde 3-phosphate = dihydroxyacetone phosphate [RHEA:18585]

Sub-pathway: pyruvate from D-glyceraldehyde 3-phosphate
Step 2 of 5: phosphoglycerate kinase (EC 2.7.2.3). Genes: pgk (JDP02_04900, A0A8I1HXN1)
  (2R)-3-phosphoglycerate + ATP = (2R)-3-phospho-glyceroyl phosphate + ADP [RHEA:14801]
Step 3 of 5: phosphoglycerate mutase (2,3-diphosphoglycerate-dependent) (EC 5.4.2.11); phosphoglycerate mutase (2,3-diphosphoglycerate-independent) (EC 5.4.2.12). Genes: gpmA (JDP02_07765, A0A8I1HU40)
  (2R)-2-phosphoglycerate = (2R)-3-phosphoglycerate [RHEA:15901]
Step 4 of 5: phosphopyruvate hydratase (EC 4.2.1.11). Genes: eno (JDP02_11035, A0A8I1I3S9)
  (2R)-2-phosphoglycerate = phosphoenolpyruvate + H2O [RHEA:10164]
Step 5 of 5: pyruvate kinase (EC 2.7.1.40). Genes: pyk (JDP02_03365, A0A8I1L8Y7)
  pyruvate + ATP = phosphoenolpyruvate + ADP + H(+) [RHEA:18157]

Pathway: glycolysis (carbohydrate degradation) in Corynebacterium tuberculostearicum.
